NCAM1 interactions

Organism: Canis familiaris
Source: Reactome R-CFA-419037

Inferred computationally, by protein orthology, from the curated human pathway; names of forms and residue numbers follow that pathway's proteins.

Parent pathway: NCAM signaling for neurite out-growth

Evidence (PubMed): 20017013, 15662836

Steps (the source gives no order):

(1) NCAM1 binds to ATP
Inputs: NCAM1 [plasma membrane] + ATP [extracellular region]
Outputs: NCAM-1:ATP [plasma membrane]
Where:
  NCAM-1:ATP = complex of NCAM1, ATP
Evidence (PubMed): 9398268, 8262246

(2) Interaction of NCAM1 with collagens
Inputs: NCAM1 [plasma membrane] + Collagens [extracellular region]
Outputs: NCAM-1:Collagen complex [plasma membrane]
Where:
  Collagens = any of Tropocollagen type IV alpha-1X2 alpha-2, Collagen type IX, Collagen type II fibril, Collagen type III fibril, Collagen V
  Tropocollagen type IV alpha-1X2 alpha-2 = complex of 2 COL4A1(173-1669), COL4A2(184-1712)
  Collagen type IX = complex of COL9A1, COL9A3, COL9A2
  NCAM-1:Collagen complex = complex of NCAM1, Collagens
Evidence (PubMed): 2809592, 20017013

(3) Polysialylation of NCAM1
Inputs: 6xN-linked glycan core-NCAM1 + 2 Polysialic acid
Outputs: Polysialylated NCAM
Takes place in: Golgi membrane
Catalysed by: ST8SIA2, alpha-N-acetylneuraminate alpha-2,8-sialyltransferase activity (EC 2.4.3.8)
Where:
  6xN-linked glycan core-NCAM1: with N-linked glycan core at 222, N-linked glycan core at 315, N-linked glycan core at 347, N-linked glycan core at 433, N-linked glycan core at 459, N-linked glycan core at 488
  Polysialylated NCAM = complex of 6xN-linked glycan core-NCAM1, 2 Polysialic acid
Evidence (PubMed): 12765789, 18059411, 16267048

Participating genes (7): COL4A1, COL4A2, COL9A1, COL9A2, COL9A3, NCAM1, ST8SIA2